Organism: Psychrobacter pasteurii. Proteins placed by automatic annotation (unreviewed entries).

Sub-pathway: (S)-tetrahydrodipicolinate from L-aspartate
Step 1 of 4: aspartate kinase (EC 2.7.2.4). Genes: ask (A1019T_01963, A0A1R4EHL3)
  L-aspartate + ATP = 4-phospho-L-aspartate + ADP [RHEA:23776]
Step 2 of 4: aspartate-semialdehyde dehydrogenase (EC 1.2.1.11). Genes: asd (A1019T_00202, A0A1R4ECM1)
  L-aspartate 4-semialdehyde + phosphate + NADP(+) = 4-phospho-L-aspartate + NADPH + H(+) [RHEA:24284]
Step 3 of 4: 4-hydroxy-tetrahydrodipicolinate synthase (EC 4.3.3.7). Genes: dapA (A1019T_01255, A0A1R4EFL5)
  L-aspartate 4-semialdehyde + pyruvate = (2S,4S)-4-hydroxy-2,3,4,5-tetrahydrodipicolinate + H2O + H(+) [RHEA:34171]
Step 4 of 4: 4-hydroxy-tetrahydrodipicolinate reductase (EC 1.17.1.8). Genes: dapB (A1019T_00264, A0A1R4ECR9)
  (S)-2,3,4,5-tetrahydrodipicolinate + NADP(+) + H2O = (2S,4S)-4-hydroxy-2,3,4,5-tetrahydrodipicolinate + NADPH + H(+) [RHEA:35331]
  (S)-2,3,4,5-tetrahydrodipicolinate + NAD(+) + H2O = (2S,4S)-4-hydroxy-2,3,4,5-tetrahydrodipicolinate + NADH + H(+) [RHEA:35323]

Sub-pathway: DL-2,6-diaminopimelate from (S)-tetrahydrodipicolinate
Step 1 of 1: diaminopimelate dehydrogenase (EC 1.4.1.16). Genes: dapdh (A1019T_00367, A0A1R4ED33)
  meso-2,6-diaminopimelate + NADP(+) + H2O = (S)-2-amino-6-oxoheptanedioate + NH4(+) + NADPH + H(+) [RHEA:13561]

Sub-pathway: LL-2,6-diaminopimelate from (S)-tetrahydrodipicolinate (succinylase route)
Step 1 of 3: 2,3,4,5-tetrahydropyridine-2,6-dicarboxylate N-succinyltransferase (EC 2.3.1.117). Genes: dapD (A1019T_01695, A0A1R4EGR0)
  (S)-2,3,4,5-tetrahydrodipicolinate + succinyl-CoA + H2O = (S)-2-succinylamino-6-oxoheptanedioate + CoA [RHEA:17325]
Step 3 of 3: succinyl-diaminopimelate desuccinylase (EC 3.5.1.18). Genes: dapE (A1019T_02400, A0A1R4EIV5)
  N-succinyl-(2S,6S)-2,6-diaminopimelate + H2O = (2S,6S)-2,6-diaminopimelate + succinate [RHEA:22608]

Sub-pathway: DL-2,6-diaminopimelate from LL-2,6-diaminopimelate
Step 1 of 1: diaminopimelate epimerase (EC 5.1.1.7). Genes: dapF (A1019T_01060, A0A1R4EFB6)
  (2S,6S)-2,6-diaminopimelate = meso-2,6-diaminopimelate [RHEA:15393]

Sub-pathway: L-lysine from DL-2,6-diaminopimelate
Step 1 of 1: diaminopimelate decarboxylase (EC 4.1.1.20). Genes: lysA (A1019T_01059, A0A1R4EF29)
  meso-2,6-diaminopimelate + H(+) = L-lysine + CO2 [RHEA:15101]

Pathway: L-lysine biosynthesis via DAP pathway (amino-acid biosynthesis) in Psychrobacter pasteurii.
